Clusters of the STRING functional association network
Organism: Oryza meridionalis
Each line gives the genes, then the name.

A0A0E0BXH6, A0A0E0CIG1, A0A0E0F394, A0A0E0F3G5, A0A0E0F6S2, A0A0E0FD11 -> Mixed, incl. Receptor-like protein 23-like, and Divergent subfamily of APPLE domains
A0A0E0C1Q0, A0A0E0C632, A0A0E0C8Q0, A0A0E0C8Q1, A0A0E0CAL8, A0A0E0CDI0, A0A0E0D598, A0A0E0DHS8, A0A0E0DIL3, A0A0E0EMU2 -> Mixed, incl. Polyphenol oxidase, C-terminal, and Protein DEHYDRATION-INDUCED 19
A0A0E0C8Q0, A0A0E0C8Q1, A0A0E0D598, A0A0E0DIL3, A0A0E0EMU2 -> Polyphenol oxidase, C-terminal, and Complex 1 protein (LYR family)
A0A0E0C2J9, A0A0E0CGG5, A0A0E0DJC6, A0A0E0E614, A0A0E0EFW3, A0A0E0FET8 -> Mixed, incl. Alternative mRNA splicing, via spliceosome, and Phosphorylation of RNA polymerase II C-terminal domain
A0A0E0BXM5, A0A0E0BYK0, A0A0E0C323, A0A0E0CBC1, A0A0E0CED3, A0A0E0CED4, A0A0E0CEL1, A0A0E0CJQ0, A0A0E0CLU4, A0A0E0CMA6, A0A0E0CPC5, A0A0E0CQR3, A0A0E0CWP1, A0A0E0D2J5, A0A0E0D3F9, A0A0E0D5W0, A0A0E0DBV4, A0A0E0DEM8, A0A0E0DF02, A0A0E0DF77, A0A0E0DHS5, A0A0E0DJL7, A0A0E0DJM1, A0A0E0DJM2, A0A0E0DJM6, A0A0E0DJM7, A0A0E0DKW2, A0A0E0DLA3, A0A0E0DNQ6, A0A0E0DWU9, A0A0E0DZX0, A0A0E0E561, A0A0E0E7W0, A0A0E0EJA9, A0A0E0EJB9, A0A0E0EKI7, A0A0E0EQ96, A0A0E0EUD0, A0A0E0EUR8, A0A0E0EY50, A0A0E0EY51, A0A0E0F5B0, A0A0E0F7N0, A0A0E0F7N1, A0A0E0F7S8, A0A0E0F9D4 -> Mixed, incl. BTB/POZ and MATH domain-containing protein 1-6, and Protein indeterminate-domain 1-16
A0A0E0BYK0, A0A0E0C323, A0A0E0CBC1, A0A0E0CED3, A0A0E0CEL1, A0A0E0CJQ0, A0A0E0CLU4, A0A0E0CMA6, A0A0E0CPC5, A0A0E0CQR3, A0A0E0CWP1, A0A0E0D2J5, A0A0E0D3F9, A0A0E0D5W0, A0A0E0DEM8, A0A0E0DF02, A0A0E0DF77, A0A0E0DJL7, A0A0E0DJM1, A0A0E0DJM6, A0A0E0DKW2, A0A0E0DLA3, A0A0E0DZX0, A0A0E0E561, A0A0E0E7W0, A0A0E0EJB9, A0A0E0EKI7, A0A0E0EQ96, A0A0E0EUD0, A0A0E0EUR8, A0A0E0EY50, A0A0E0EY51, A0A0E0F7N0, A0A0E0F7N1, A0A0E0F7S8, A0A0E0F9D4 -> Mixed, incl. BTB/POZ and MATH domain-containing protein 1-6, and Protein indeterminate-domain 1-16
A0A0E0BYK0, A0A0E0C323, A0A0E0CED3, A0A0E0CJQ0, A0A0E0CMA6, A0A0E0CPC5, A0A0E0D2J5, A0A0E0D3F9, A0A0E0DF02, A0A0E0DJM1, A0A0E0DKW2, A0A0E0DLA3, A0A0E0DZX0, A0A0E0E561, A0A0E0E7W0, A0A0E0EJB9, A0A0E0F7N0 -> Mixed, incl. Transcription factor TFIIIC complex, and Meprin and TRAF homology
A0A0E0BYK0, A0A0E0C323, A0A0E0CJQ0, A0A0E0CMA6, A0A0E0D2J5, A0A0E0DF02, A0A0E0DJM1, A0A0E0DLA3, A0A0E0DZX0, A0A0E0E561, A0A0E0E7W0 -> Mixed, incl. Transcription factor TFIIIC complex, and rDNA binding
A0A0E0BYK0, A0A0E0C323, A0A0E0CJQ0, A0A0E0DLA3, A0A0E0DZX0 -> Transcription factor TFIIIC complex, and rDNA binding
A0A0E0CBC1, A0A0E0CEL1, A0A0E0CLU4, A0A0E0CWP1, A0A0E0D5W0, A0A0E0DEM8, A0A0E0DJL7, A0A0E0DJM6, A0A0E0EKI7, A0A0E0EQ96, A0A0E0EY51, A0A0E0F7N1, A0A0E0F9D4 -> Mixed, incl. BTB/POZ domain, and Zinc finger protein WIP
A0A0E0CBC1, A0A0E0CEL1, A0A0E0DJL7, A0A0E0EQ96, A0A0E0EY51, A0A0E0F7N1, A0A0E0F9D4 -> Mixed, incl. BTB/POZ domain, and Zinc finger protein WIP
A0A0E0CED4, A0A0E0DBV4, A0A0E0DJM2, A0A0E0DWU9, A0A0E0EJA9, A0A0E0F5B0 -> N6-(Delta2-isopentenyl)-adenosine 5-monophosphate phosphoribohydrolase activity, and BTB/POZ and MATH domain-containing protein 1-6
A0A0E0C2K9, A0A0E0C7L0, A0A0E0D3M8, A0A0E0D4Y9, A0A0E0E174, A0A0E0EFG3, A0A0E0EIY0, A0A0E0EJ97, A0A0E0EJB5, A0A0E0EMR3, A0A0E0EQL7, A0A0E0EQX3, A0A0E0EY52, A0A0E0EY53, A0A0E0EY89, A0A0E0EYY3, A0A0E0F1R9, A0A0E0F5J4 -> Broad-Complex, Tramtrack and Bric a brac, and C2H2-type zinc-finger protein AZF1/2/3-like
A0A0E0C2K9, A0A0E0C7L0, A0A0E0D3M8, A0A0E0E174, A0A0E0EFG3, A0A0E0EIY0, A0A0E0EMR3, A0A0E0EQL7, A0A0E0EY52, A0A0E0EY53, A0A0E0EYY3, A0A0E0F1R9 -> Mixed, incl. C2H2-type zinc-finger protein AZF1/2/3-like, and BPM, C-terminal
A0A0E0C2K9, A0A0E0E174, A0A0E0EFG3, A0A0E0EIY0, A0A0E0EY53, A0A0E0F1R9 -> Mixed, incl. BPM, C-terminal, and C2H2-type zinc-finger protein AZF1/2/3-like
A0A0E0C3H2, A0A0E0CF75, A0A0E0CHJ8, A0A0E0DAD8, A0A0E0DVY5, A0A0E0E6I6, A0A0E0ESL4 -> Mixed, incl. Ribosomal L18 of archaea, bacteria, mitoch. and chloroplast, and Legume lectin, beta chain, Mn/Ca-binding site
A0A0E0D4Y9, A0A0E0EJ97, A0A0E0EJB5, A0A0E0EQX3, A0A0E0EY89, A0A0E0F5J4 -> BTB/POZ and MATH domain-containing protein 1-6, and Secretory vesicle
A0A0E0C3R3, A0A0E0CA22, A0A0E0CED5, A0A0E0CEL2, A0A0E0CH99, A0A0E0D4Y7, A0A0E0DCK9, A0A0E0DF01, A0A0E0DG46, A0A0E0DIM4, A0A0E0DJG9, A0A0E0DU18, A0A0E0E562, A0A0E0E6L2, A0A0E0EE28, A0A0E0EHF3, A0A0E0EJ99, A0A0E0EJC0, A0A0E0EMA9, A0A0E0EQX4, A0A0E0ETE9, A0A0E0EY41, A0A0E0EY43, A0A0E0EY46, A0A0E0EY49, A0A0E0EY90, A0A0E0F7R1 -> BTB/POZ and MATH domain-containing protein 1-6, and Zinc finger protein WIP
A0A0E0C3R3, A0A0E0CED5, A0A0E0CEL2, A0A0E0CH99, A0A0E0D4Y7, A0A0E0DCK9, A0A0E0DF01, A0A0E0DIM4, A0A0E0DJG9, A0A0E0DU18, A0A0E0E562, A0A0E0E6L2, A0A0E0EE28, A0A0E0EHF3, A0A0E0EJC0, A0A0E0EMA9, A0A0E0EQX4, A0A0E0ETE9, A0A0E0EY41, A0A0E0EY43, A0A0E0EY46, A0A0E0EY90 -> Mixed, incl. Meprin and TRAF homology, and Zinc finger protein WIP
A0A0E0CED5, A0A0E0CEL2, A0A0E0D4Y7, A0A0E0DF01, A0A0E0DIM4, A0A0E0E562, A0A0E0E6L2, A0A0E0EE28, A0A0E0EHF3, A0A0E0EJC0, A0A0E0EMA9, A0A0E0EQX4, A0A0E0ETE9, A0A0E0EY41, A0A0E0EY43, A0A0E0EY46, A0A0E0EY90 -> Mixed, incl. Meprin and TRAF homology, and PLAT/LH2 domain
A0A0E0CEL2, A0A0E0D4Y7, A0A0E0DF01, A0A0E0E562, A0A0E0EE28, A0A0E0EHF3, A0A0E0EJC0, A0A0E0EQX4, A0A0E0ETE9, A0A0E0EY46, A0A0E0EY90 -> BTB/POZ and MATH domain-containing protein 1-6, and PLAT/LH2 domain
A0A0E0CEL2, A0A0E0D4Y7, A0A0E0EE28, A0A0E0EHF3, A0A0E0EJC0, A0A0E0EY90 -> Cytokinin biosynthesis, and MATH/TRAF domain
A0A0E0C5N3, A0A0E0C7M6, A0A0E0CRX5, A0A0E0D361, A0A0E0D4D4, A0A0E0DJM3, A0A0E0DPV0, A0A0E0E1B6, A0A0E0E1Z2, A0A0E0F0Z1, A0A0E0FET4 -> Mixed, incl. Mannan endo-1,4-beta-mannosidase-like, and YqgF/RNase H-like domain
A0A0E0C5N3, A0A0E0C7M6, A0A0E0CRX5, A0A0E0DPV0, A0A0E0E1Z2, A0A0E0FET4 -> Mannan endo-1,4-beta-mannosidase-like, and Glycolysis
A0A0E0CB19, A0A0E0CC31, A0A0E0CKM9, A0A0E0CY58, A0A0E0D3W5, A0A0E0DNC6, A0A0E0E8A5, A0A0E0EP11, A0A0E0EPX2, A0A0E0F3Y4, A0A0E0FDL8, matK -> Mixed, incl. Glycosyl transferase family 41, and Maturase MatK
A0A0E0CC31, A0A0E0CKM9, A0A0E0DNC6, A0A0E0E8A5, A0A0E0EP11, A0A0E0F3Y4 -> Glycosyl transferase family 41, and Microspherule protein 1
A0A0E0BZ58, A0A0E0C549, A0A0E0C7L5, A0A0E0C8B7, A0A0E0CCA0, A0A0E0CEW9, A0A0E0CFZ9, A0A0E0CPQ1, A0A0E0CXQ3, A0A0E0D6V8, A0A0E0D788, A0A0E0D8F1, A0A0E0D9Q0, A0A0E0DE00, A0A0E0DEY9, A0A0E0DJ24, A0A0E0DJ46, A0A0E0DQB6, A0A0E0DQC0, A0A0E0DSB6, A0A0E0DTF6, A0A0E0DUR9, A0A0E0E1H5, A0A0E0E486, A0A0E0EE93, A0A0E0EHI0, A0A0E0EL55, A0A0E0EXW0, A0A0E0F7B0, A0A0E0F7D2, A0A0E0F8G2, A0A0E0FBF2 -> Mixed, incl. SAGA-type complex, and Aluminum-activated malate transporter
A0A0E0BZ58, A0A0E0C549, A0A0E0C7L5, A0A0E0CCA0, A0A0E0CEW9, A0A0E0CXQ3, A0A0E0D6V8, A0A0E0D788, A0A0E0D8F1, A0A0E0D9Q0, A0A0E0DE00, A0A0E0DEY9, A0A0E0DJ24, A0A0E0DJ46, A0A0E0DQB6, A0A0E0DQC0, A0A0E0DSB6, A0A0E0E1H5, A0A0E0E486, A0A0E0EE93, A0A0E0EHI0, A0A0E0EXW0, A0A0E0F7B0, A0A0E0F7D2, A0A0E0F8G2, A0A0E0FBF2 -> Mixed, incl. SAGA-type complex, and Aluminum-activated malate transporter
A0A0E0BZ58, A0A0E0C7L5, A0A0E0CCA0, A0A0E0CEW9, A0A0E0CXQ3, A0A0E0D6V8, A0A0E0D788, A0A0E0D8F1, A0A0E0DE00, A0A0E0DJ24, A0A0E0DJ46, A0A0E0DQB6, A0A0E0DQC0, A0A0E0E1H5, A0A0E0E486, A0A0E0EE93, A0A0E0EHI0, A0A0E0EXW0, A0A0E0F7B0, A0A0E0F8G2, A0A0E0FBF2 -> Mixed, incl. SAGA-type complex, and Aluminum-activated malate transporter
A0A0E0BZ58, A0A0E0CCA0, A0A0E0CEW9, A0A0E0D6V8, A0A0E0D788, A0A0E0D8F1, A0A0E0DE00, A0A0E0DJ46, A0A0E0DQB6, A0A0E0DQC0, A0A0E0E486, A0A0E0EE93, A0A0E0EXW0, A0A0E0F7B0, A0A0E0FBF2 -> SAGA-type complex, and Aluminum-activated malate transporter
A0A0E0CCA0, A0A0E0D6V8, A0A0E0D8F1, A0A0E0DJ46, A0A0E0DQB6, A0A0E0DQC0, A0A0E0E486, A0A0E0EE93, A0A0E0EXW0, A0A0E0FBF2 -> SAGA-type complex, and RNA polymerase I transcription regulator complex
A0A0E0CCA0, A0A0E0D6V8, A0A0E0DJ46, A0A0E0EE93, A0A0E0EXW0 -> Mixed, incl. DUBm complex, and Transcription initiation factor TAFII31
A0A0E0C4T4, A0A0E0DY31, A0A0E0E7C1, A0A0E0EJ08, A0A0E0EKJ6 -> Mixed, incl. Cellular response to carbon dioxide, and Brassinosteroid receptor BRI1, island domain
A0A0E0BYB8, A0A0E0C1P8, A0A0E0C248, A0A0E0C7M3, A0A0E0CCM0, A0A0E0CCP5, A0A0E0CG26, A0A0E0CQW2, A0A0E0CTR9, A0A0E0CVS9, A0A0E0CXK8, A0A0E0D218, A0A0E0D5U6, A0A0E0D5X8, A0A0E0D7N5, A0A0E0D9T0, A0A0E0DC05, A0A0E0DDI8, A0A0E0DJY6, A0A0E0DRZ0, A0A0E0DVK3, A0A0E0DYH8, A0A0E0E0E4, A0A0E0E7W7, A0A0E0E9A4, A0A0E0EA59, A0A0E0EAH1, A0A0E0EIC9, A0A0E0EIE2, A0A0E0EPA1, A0A0E0ERL2, A0A0E0EVF3, A0A0E0EYU4, A0A0E0F8H8, A0A0E0FA36, A0A0E0FDZ5, A0A0E0FEV5 -> Mixed, incl. deSUMOylase activity, and Response to nitric oxide
A0A0E0BYB8, A0A0E0C1P8, A0A0E0C248, A0A0E0C7M3, A0A0E0CCM0, A0A0E0CCP5, A0A0E0CG26, A0A0E0CQW2, A0A0E0CVS9, A0A0E0CXK8, A0A0E0D218, A0A0E0D5U6, A0A0E0D5X8, A0A0E0D7N5, A0A0E0D9T0, A0A0E0DDI8, A0A0E0DJY6, A0A0E0DVK3, A0A0E0DYH8, A0A0E0E0E4, A0A0E0E7W7, A0A0E0E9A4, A0A0E0EAH1, A0A0E0EIE2, A0A0E0EPA1, A0A0E0ERL2, A0A0E0EVF3, A0A0E0F8H8, A0A0E0FA36, A0A0E0FDZ5, A0A0E0FEV5 -> Mixed, incl. deSUMOylase activity, and mRNA cleavage and polyadenylation factor CLP1 P-loop
A0A0E0BYB8, A0A0E0C1P8, A0A0E0C248, A0A0E0C7M3, A0A0E0CCM0, A0A0E0CCP5, A0A0E0CG26, A0A0E0CXK8, A0A0E0D218, A0A0E0D5U6, A0A0E0D5X8, A0A0E0D9T0, A0A0E0DDI8, A0A0E0DJY6, A0A0E0DVK3, A0A0E0E0E4, A0A0E0E7W7, A0A0E0E9A4, A0A0E0EAH1, A0A0E0EPA1, A0A0E0ERL2, A0A0E0F8H8, A0A0E0FA36, A0A0E0FDZ5, A0A0E0FEV5 -> Mixed, incl. deSUMOylase activity, and mRNA cleavage and polyadenylation factor CLP1 P-loop
A0A0E0BYB8, A0A0E0C1P8, A0A0E0C7M3, A0A0E0CCM0, A0A0E0CCP5, A0A0E0CXK8, A0A0E0D5X8, A0A0E0D9T0, A0A0E0DDI8, A0A0E0DJY6, A0A0E0DVK3, A0A0E0E0E4, A0A0E0E7W7, A0A0E0E9A4, A0A0E0EAH1, A0A0E0EPA1, A0A0E0ERL2, A0A0E0F8H8, A0A0E0FDZ5 -> Mixed, incl. deSUMOylase activity, and mRNA cleavage and polyadenylation factor CLP1 P-loop
A0A0E0BYB8, A0A0E0C1P8, A0A0E0C7M3, A0A0E0CCP5, A0A0E0CXK8, A0A0E0D9T0, A0A0E0DDI8, A0A0E0DJY6, A0A0E0E9A4, A0A0E0EPA1, A0A0E0ERL2, A0A0E0F8H8, A0A0E0FDZ5 -> deSUMOylase activity, and mRNA cleavage and polyadenylation factor CLP1 P-loop
A0A0E0BYB8, A0A0E0C1P8, A0A0E0C7M3, A0A0E0D9T0, A0A0E0DJY6, A0A0E0E9A4, A0A0E0ERL2, A0A0E0FDZ5 -> Mixed, incl. mRNA cleavage and polyadenylation factor CLP1 P-loop, and SUMO-specific endopeptidase activity
A0A0E0C1D8, A0A0E0C4E4, A0A0E0C7G7, A0A0E0CB61, A0A0E0CD41, A0A0E0CEE4, A0A0E0CI50, A0A0E0CIC9, A0A0E0CYF4, A0A0E0D4C5, A0A0E0D4C6, A0A0E0D849, A0A0E0DIN7, A0A0E0E0T6, A0A0E0E2U8, A0A0E0E3I2, A0A0E0EE02, A0A0E0EKP1, A0A0E0EW23, A0A0E0F6L4, A0A0E0F9X3, A0A0E0FAA1, A0A0E0FBM9 -> Mixed, incl. Defense response to nematode, and GNAT domain
